Pathway: Fatty acid biosynthesis - Nocardia sputorum
KEGG pathway nspu00061
Organism: Nocardia sputorum (Prokaryotes > Bacteria > Actinomycetota > Nocardia)
Derived from the reference map by orthology, which does not show that the pathway is active here.
Class: Metabolism > Lipid metabolism

Fatty acid biosynthesis, elongation (module M00083, complete in this genome):
(1) Acetyl-[acyl-carrier protein] + Malonyl-[acyl-carrier protein] => Acetoacetyl-[acp]. Acetyl-[acyl-carrier protein] + Malonyl-[acyl-carrier protein] <=> Acetoacetyl-[acp] + CO2 + Acyl-carrier protein (R04355, EC 2.3.1.179, 2.3.1.-). Catalysed by 3-oxoacyl-[acyl-carrier-protein] synthase II: fabF (IFM12276_42900); fatty acid synthase, bacteria type: IFM12276_50100.
(2) Acetoacetyl-[acp] <=> (3R)-3-Hydroxybutanoyl-[acyl-carrier protein]. (3R)-3-Hydroxybutanoyl-[acyl-carrier protein] + NADP+ <=> Acetoacetyl-[acp] + NADPH + H+ (R04533, EC 1.1.1.100, 2.3.1.-). Catalysed by 3-oxoacyl-[acyl-carrier protein] reductase: IFM12276_12430, IFM12276_17930, IFM12276_20190, IFM12276_23090, IFM12276_27170, IFM12276_30350, IFM12276_34710, IFM12276_38300, IFM12276_41580, fabG4 (IFM12276_61080), IFM12276_62640, IFM12276_67440; fatty acid synthase, bacteria type: IFM12276_50100.
(3) (3R)-3-Hydroxybutanoyl-[acyl-carrier protein] <=> But-2-enoyl-[acyl-carrier protein]. (3R)-3-Hydroxybutanoyl-[acyl-carrier protein] <=> But-2-enoyl-[acyl-carrier protein] + H2O (R04428, EC 2.3.1.-). Catalysed by fatty acid synthase, bacteria type: IFM12276_50100.
(4) But-2-enoyl-[acyl-carrier protein] <=> Butyryl-[acp]. Butyryl-[acp] + NAD+ <=> But-2-enoyl-[acyl-carrier protein] + NADH + H+ (R04429, EC 2.3.1.-). Catalysed by fatty acid synthase, bacteria type: IFM12276_50100.
(5) Butyryl-[acp] + Malonyl-[acyl-carrier protein] => 3-Oxohexanoyl-[acp]. Butyryl-[acp] + Malonyl-[acyl-carrier protein] <=> 3-Oxohexanoyl-[acp] + CO2 + Acyl-carrier protein (R04952, EC 2.3.1.179, 2.3.1.-). Catalysed by 3-oxoacyl-[acyl-carrier-protein] synthase II: fabF; fatty acid synthase, bacteria type: IFM12276_50100.
(6) 3-Oxohexanoyl-[acp] <=> (3R)-3-Hydroxyhexanoyl-[acyl-carrier protein]. (3R)-3-Hydroxyhexanoyl-[acyl-carrier protein] + NADP+ <=> 3-Oxohexanoyl-[acp] + NADPH + H+ (R04953, EC 1.1.1.100, 2.3.1.-). Catalysed by 3-oxoacyl-[acyl-carrier protein] reductase: IFM12276_12430, IFM12276_17930, IFM12276_20190, IFM12276_23090, IFM12276_27170, IFM12276_30350, IFM12276_34710, IFM12276_38300, IFM12276_41580, fabG4, IFM12276_62640, IFM12276_67440; fatty acid synthase, bacteria type: IFM12276_50100.
(7) (3R)-3-Hydroxyhexanoyl-[acyl-carrier protein] <=> trans-Hex-2-enoyl-[acp]. (3R)-3-Hydroxyhexanoyl-[acyl-carrier protein] <=> trans-Hex-2-enoyl-[acp] + H2O (R04954, EC 2.3.1.-). Catalysed by fatty acid synthase, bacteria type: IFM12276_50100.
(8) trans-Hex-2-enoyl-[acp] <=> Hexanoyl-[acp]. Hexanoyl-[acp] + NAD+ <=> trans-Hex-2-enoyl-[acp] + NADH + H+ (R04955, EC 2.3.1.-). Catalysed by fatty acid synthase, bacteria type: IFM12276_50100.
(9) Hexanoyl-[acp] + Malonyl-[acyl-carrier protein] => 3-Oxooctanoyl-[acp]. Hexanoyl-[acp] + Malonyl-[acyl-carrier protein] <=> 3-Oxooctanoyl-[acp] + CO2 + Acyl-carrier protein (R04957, EC 2.3.1.179, 2.3.1.-). Catalysed by 3-oxoacyl-[acyl-carrier-protein] synthase II: fabF; fatty acid synthase, bacteria type: IFM12276_50100.
(10) 3-Oxooctanoyl-[acp] <=> (3R)-3-Hydroxyoctanoyl-[acyl-carrier protein]. (3R)-3-Hydroxyoctanoyl-[acyl-carrier protein] + NADP+ <=> 3-Oxooctanoyl-[acp] + NADPH + H+ (R04536, EC 1.1.1.100, 2.3.1.-). Catalysed by 3-oxoacyl-[acyl-carrier protein] reductase: IFM12276_12430, IFM12276_17930, IFM12276_20190, IFM12276_23090, IFM12276_27170, IFM12276_30350, IFM12276_34710, IFM12276_38300, IFM12276_41580, fabG4, IFM12276_62640, IFM12276_67440; fatty acid synthase, bacteria type: IFM12276_50100.
(11) (3R)-3-Hydroxyoctanoyl-[acyl-carrier protein] <=> trans-Oct-2-enoyl-[acp]. (3R)-3-Hydroxyoctanoyl-[acyl-carrier protein] <=> trans-Oct-2-enoyl-[acp] + H2O (R04537, EC 2.3.1.-). Catalysed by fatty acid synthase, bacteria type: IFM12276_50100.
(12) trans-Oct-2-enoyl-[acp] <=> Octanoyl-[acp]. Octanoyl-[acp] + NAD+ <=> trans-Oct-2-enoyl-[acp] + NADH + H+ (R04958, EC 2.3.1.-). Catalysed by fatty acid synthase, bacteria type: IFM12276_50100.
(13) Octanoyl-[acp] + Malonyl-[acyl-carrier protein] => 3-Oxodecanoyl-[acp]. Octanoyl-[acp] + Malonyl-[acyl-carrier protein] <=> 3-Oxodecanoyl-[acp] + CO2 + Acyl-carrier protein (R04960, EC 2.3.1.179, 2.3.1.-). Catalysed by 3-oxoacyl-[acyl-carrier-protein] synthase II: fabF; fatty acid synthase, bacteria type: IFM12276_50100.
(14) 3-Oxodecanoyl-[acp] <=> (3R)-3-Hydroxydecanoyl-[acyl-carrier protein]. (3R)-3-Hydroxydecanoyl-[acyl-carrier protein] + NADP+ <=> 3-Oxodecanoyl-[acp] + NADPH (R04534, EC 1.1.1.100, 2.3.1.-). Catalysed by 3-oxoacyl-[acyl-carrier protein] reductase: IFM12276_12430, IFM12276_17930, IFM12276_20190, IFM12276_23090, IFM12276_27170, IFM12276_30350, IFM12276_34710, IFM12276_38300, IFM12276_41580, fabG4, IFM12276_62640, IFM12276_67440; fatty acid synthase, bacteria type: IFM12276_50100.
(15) (3R)-3-Hydroxydecanoyl-[acyl-carrier protein] <=> trans-Dec-2-enoyl-[acp]. (3R)-3-Hydroxydecanoyl-[acyl-carrier protein] <=> trans-Dec-2-enoyl-[acp] + H2O (R04535, EC 2.3.1.-). Catalysed by fatty acid synthase, bacteria type: IFM12276_50100.
(16) trans-Dec-2-enoyl-[acp] <=> Decanoyl-[acp]. Decanoyl-[acp] + NAD+ <=> trans-Dec-2-enoyl-[acp] + NADH + H+ (R04961, EC 2.3.1.-). Catalysed by fatty acid synthase, bacteria type: IFM12276_50100.
(17) Decanoyl-[acp] + Malonyl-[acyl-carrier protein] => 3-Oxododecanoyl-[acp]. Decanoyl-[acp] + Malonyl-[acyl-carrier protein] <=> 3-Oxododecanoyl-[acp] + CO2 + Acyl-carrier protein (R04963, EC 2.3.1.179, 2.3.1.-). Catalysed by 3-oxoacyl-[acyl-carrier-protein] synthase II: fabF; fatty acid synthase, bacteria type: IFM12276_50100.
(18) 3-Oxododecanoyl-[acp] <=> (3R)-3-Hydroxydodecanoyl-[acyl-carrier protein]. (3R)-3-Hydroxydodecanoyl-[acyl-carrier protein] + NADP+ <=> 3-Oxododecanoyl-[acp] + NADPH + H+ (R04964, EC 1.1.1.100, 2.3.1.-). Catalysed by 3-oxoacyl-[acyl-carrier protein] reductase: IFM12276_12430, IFM12276_17930, IFM12276_20190, IFM12276_23090, IFM12276_27170, IFM12276_30350, IFM12276_34710, IFM12276_38300, IFM12276_41580, fabG4, IFM12276_62640, IFM12276_67440; fatty acid synthase, bacteria type: IFM12276_50100.
(19) (3R)-3-Hydroxydodecanoyl-[acyl-carrier protein] <=> trans-Dodec-2-enoyl-[acp]. (3R)-3-Hydroxydodecanoyl-[acyl-carrier protein] <=> trans-Dodec-2-enoyl-[acp] + H2O (R04965, EC 2.3.1.-). Catalysed by fatty acid synthase, bacteria type: IFM12276_50100.
(20) trans-Dodec-2-enoyl-[acp] <=> Dodecanoyl-[acyl-carrier protein]. Dodecanoyl-[acyl-carrier protein] + NAD+ <=> trans-Dodec-2-enoyl-[acp] + NADH + H+ (R04724, EC 2.3.1.-). Catalysed by fatty acid synthase, bacteria type: IFM12276_50100.
(21) Dodecanoyl-[acyl-carrier protein] + Malonyl-[acyl-carrier protein] => 3-Oxotetradecanoyl-[acp]. Dodecanoyl-[acyl-carrier protein] + Malonyl-[acyl-carrier protein] <=> 3-Oxotetradecanoyl-[acp] + CO2 + Acyl-carrier protein (R04726, EC 2.3.1.179, 2.3.1.-). Catalysed by 3-oxoacyl-[acyl-carrier-protein] synthase II: fabF; fatty acid synthase, bacteria type: IFM12276_50100.
(22) 3-Oxotetradecanoyl-[acp] <=> (3R)-3-Hydroxytetradecanoyl-[acyl-carrier protein]. (3R)-3-Hydroxytetradecanoyl-[acyl-carrier protein] + NADP+ <=> 3-Oxotetradecanoyl-[acp] + NADPH + H+ (R04566, EC 1.1.1.100, 2.3.1.-). Catalysed by 3-oxoacyl-[acyl-carrier protein] reductase: IFM12276_12430, IFM12276_17930, IFM12276_20190, IFM12276_23090, IFM12276_27170, IFM12276_30350, IFM12276_34710, IFM12276_38300, IFM12276_41580, fabG4, IFM12276_62640, IFM12276_67440; fatty acid synthase, bacteria type: IFM12276_50100.
(23) (3R)-3-Hydroxytetradecanoyl-[acyl-carrier protein] <=> trans-Tetradec-2-enoyl-[acp]. (3R)-3-Hydroxytetradecanoyl-[acyl-carrier protein] <=> trans-Tetradec-2-enoyl-[acp] + H2O (R04568, EC 2.3.1.-). Catalysed by fatty acid synthase, bacteria type: IFM12276_50100.
(24) trans-Tetradec-2-enoyl-[acp] <=> Tetradecanoyl-[acp]. Tetradecanoyl-[acp] + NAD+ <=> trans-Tetradec-2-enoyl-[acp] + NADH + H+ (R04966, EC 2.3.1.-). Catalysed by fatty acid synthase, bacteria type: IFM12276_50100.
(25) Tetradecanoyl-[acp] + Malonyl-[acyl-carrier protein] => 3-Oxohexadecanoyl-[acp]. Tetradecanoyl-[acp] + Malonyl-[acyl-carrier protein] <=> 3-Oxohexadecanoyl-[acp] + CO2 + Acyl-carrier protein (R04968, EC 2.3.1.179, 2.3.1.-). Catalysed by 3-oxoacyl-[acyl-carrier-protein] synthase II: fabF; fatty acid synthase, bacteria type: IFM12276_50100.
(26) 3-Oxohexadecanoyl-[acp] <=> (3R)-3-Hydroxypalmitoyl-[acyl-carrier protein]. (3R)-3-Hydroxypalmitoyl-[acyl-carrier protein] + NADP+ <=> 3-Oxohexadecanoyl-[acp] + NADPH + H+ (R04543, EC 1.1.1.100, 2.3.1.-). Catalysed by 3-oxoacyl-[acyl-carrier protein] reductase: IFM12276_12430, IFM12276_17930, IFM12276_20190, IFM12276_23090, IFM12276_27170, IFM12276_30350, IFM12276_34710, IFM12276_38300, IFM12276_41580, fabG4, IFM12276_62640, IFM12276_67440; fatty acid synthase, bacteria type: IFM12276_50100.
(27) (3R)-3-Hydroxypalmitoyl-[acyl-carrier protein] <=> trans-Hexadec-2-enoyl-[acp]. (3R)-3-Hydroxypalmitoyl-[acyl-carrier protein] <=> trans-Hexadec-2-enoyl-[acp] + H2O (R04544, EC 2.3.1.-). Catalysed by fatty acid synthase, bacteria type: IFM12276_50100.
(28) trans-Hexadec-2-enoyl-[acp] <=> Hexadecanoyl-[acp]. Hexadecanoyl-[acp] + NAD+ <=> trans-Hexadec-2-enoyl-[acp] + NADH + H+ (R04969, EC 2.3.1.-). Catalysed by fatty acid synthase, bacteria type: IFM12276_50100.

Fatty acid biosynthesis, initiation (module M00082, complete in this genome):
(1) Acetyl-CoA <=> Malonyl-CoA. ATP + Acetyl-CoA + HCO3- <=> ADP + Orthophosphate + Malonyl-CoA (R00742, EC 6.4.1.2). Catalysed by acetyl-CoA carboxylase, biotin carboxylase subunit: accC (IFM12276_11120); acetyl-CoA carboxylase biotin carboxyl carrier protein: IFM12276_09730, IFM12276_11000; acetyl-CoA/propionyl-CoA/long-chain acyl-CoA carboxylase, biotin carboxylase, biotin carboxyl carrier protein: IFM12276_52790; acetyl-CoA/propionyl-CoA carboxylase carboxyl transferase subunit: IFM12276_46200.
(2) Malonyl-CoA => Malonyl-[acyl-carrier protein]. Malonyl-CoA + Acyl-carrier protein <=> CoA + Malonyl-[acyl-carrier protein] (R01626, EC 2.3.1.39, 2.3.1.-). Catalysed by [acyl-carrier-protein] S-malonyltransferase: IFM12276_46230; fatty acid synthase, bacteria type: IFM12276_50100.
(3) From the substrate of step 1: Acetyl-CoA => Acetyl-[acyl-carrier protein]. Acetyl-CoA + Acyl-carrier protein <=> CoA + Acetyl-[acyl-carrier protein] (R01624, EC 2.3.1.-). Catalysed by fatty acid synthase, bacteria type: IFM12276_50100.
(4) Acetyl-[acyl-carrier protein] + Malonyl-[acyl-carrier protein] => Acetoacetyl-[acp]. Reaction R04355 (fabF, IFM12276_50100), as in step 1 of module M00083.
  Alternative to steps 3-4: Acetyl-CoA + Malonyl-[acyl-carrier protein] => Acetoacetyl-[acp]. Acetyl-CoA + Malonyl-[acyl-carrier protein] <=> Acetoacetyl-[acp] + CoA + CO2 (R10707, EC 2.3.1.180). Catalysed by 3-oxoacyl-[acyl-carrier-protein] synthase III: IFM12276_21740, IFM12276_21960, IFM12276_21970, IFM12276_61720.

Further reactions:
  Hexadecanoic acid => Palmitoyl-CoA. ATP + Hexadecanoic acid + CoA <=> AMP + Palmitoyl-CoA + Diphosphate (R01280, EC 6.2.1.3). Catalysed by long-chain-fatty-acid---CoA ligase: IFM12276_02180, IFM12276_08540.
  Acyl-[acyl-carrier protein] + Malonyl-[acyl-carrier protein] => 3-Oxoacyl-[acyl-carrier protein]. Acyl-[acyl-carrier protein] + Malonyl-[acyl-carrier protein] <=> 3-Oxoacyl-[acyl-carrier protein] + CO2 + Acyl-carrier protein (R02768, EC 2.3.1.179). Catalysed by 3-oxoacyl-[acyl-carrier-protein] synthase II: fabF.
  3-Oxoacyl-[acyl-carrier protein] <=> (3R)-3-Hydroxyacyl-[acyl-carrier protein]. (3R)-3-Hydroxyacyl-[acyl-carrier protein] + NADP+ <=> 3-Oxoacyl-[acyl-carrier protein] + NADPH + H+ (R02767, EC 1.1.1.100). Catalysed by 3-oxoacyl-[acyl-carrier protein] reductase: IFM12276_12430, IFM12276_17930, IFM12276_20190, IFM12276_23090, IFM12276_27170, IFM12276_30350, IFM12276_34710, IFM12276_38300, IFM12276_41580, fabG4, IFM12276_62640, IFM12276_67440.
  Hexadecanoyl-[acp] + Malonyl-[acyl-carrier protein] => 3-Oxostearoyl-[acp]. Hexadecanoyl-[acp] + Malonyl-[acyl-carrier protein] <=> 3-Oxostearoyl-[acp] + Acyl-carrier protein + CO2 (R07762, EC 2.3.1.179, 2.3.1.-). Catalysed by 3-oxoacyl-[acyl-carrier-protein] synthase II: fabF; fatty acid synthase, bacteria type: IFM12276_50100.
  3-Oxostearoyl-[acp] <=> (3R)-3-Hydroxyoctadecanoyl-[acyl-carrier protein]. 3-Oxostearoyl-[acp] + NADPH + H+ <=> (3R)-3-Hydroxyoctadecanoyl-[acyl-carrier protein] + NADP+ (R07763, EC 1.1.1.100, 2.3.1.-). Catalysed by 3-oxoacyl-[acyl-carrier protein] reductase: IFM12276_12430, IFM12276_17930, IFM12276_20190, IFM12276_23090, IFM12276_27170, IFM12276_30350, IFM12276_34710, IFM12276_38300, IFM12276_41580, fabG4, IFM12276_62640, IFM12276_67440; fatty acid synthase, bacteria type: IFM12276_50100.
  (3R)-3-Hydroxyoctadecanoyl-[acyl-carrier protein] <=> (2E)-Octadecenoyl-[acp]. (3R)-3-Hydroxyoctadecanoyl-[acyl-carrier protein] <=> (2E)-Octadecenoyl-[acp] + H2O (R07764, EC 2.3.1.-). Catalysed by fatty acid synthase, bacteria type: IFM12276_50100.
  (2E)-Octadecenoyl-[acp] <=> Octadecanoyl-[acyl-carrier protein]. (2E)-Octadecenoyl-[acp] + NADH + H+ <=> Octadecanoyl-[acyl-carrier protein] + NAD+ (R07765, EC 2.3.1.-). Catalysed by fatty acid synthase, bacteria type: IFM12276_50100.
  Octadecanoyl-[acyl-carrier protein] => Oleoyl-[acyl-carrier protein]. Octadecanoyl-[acyl-carrier protein] + 2 Reduced ferredoxin + Oxygen + 2 H+ <=> Oleoyl-[acyl-carrier protein] + 2 Oxidized ferredoxin + 2 H2O (R03370, EC 1.14.19.2). Catalysed by acyl-[acyl-carrier protein] desaturase: IFM12276_03220, IFM12276_07190, IFM12276_36090, IFM12276_52710.
  Hexadecanoyl-[acp] => Hexadecenoyl-[acyl-carrier protein]. Hexadecanoyl-[acp] + 2 Reduced ferredoxin + Oxygen + 2 H+ <=> Hexadecenoyl-[acyl-carrier protein] + 2 Oxidized ferredoxin + 2 H2O (R08161, EC 1.14.19.2). Catalysed by acyl-[acyl-carrier protein] desaturase: IFM12276_03220, IFM12276_07190, IFM12276_36090, IFM12276_52710.
  Hexadecanoyl-[acp] => Palmitoyl-CoA. Hexadecanoyl-[acp] + CoA <=> Palmitoyl-CoA + Acyl-carrier protein (R10700, EC 2.3.1.-). Catalysed by fatty acid synthase, bacteria type: IFM12276_50100.
  Long-chain fatty acid => Long-chain acyl-CoA. ATP + Long-chain fatty acid + CoA <=> AMP + Diphosphate + Long-chain acyl-CoA (R00390, EC 6.2.1.3). Catalysed by long-chain-fatty-acid---CoA ligase: IFM12276_02180, IFM12276_08540.
  Malonyl-CoA + Acetyl-CoA => Long-chain acyl-CoA. Acetyl-CoA + n Malonyl-CoA + n NADPH + n NADH + 2n H+ <=> Long-chain acyl-CoA + n CoA + n CO2 + n NADP+ + n NAD+ + n H2O (R12328, EC 2.3.1.-). Catalysed by fatty acid synthase, bacteria type: IFM12276_50100.

Other genes on the map:
  acpM (IFM12276_46220): meromycolate extension acyl carrier protein [K02078]
  IFM12276_01890: short-chain dehydrogenase/reductase [K28220; EC 1.1.-.-]

Modules complete in this genome:
  beta-Oxidation, acyl-CoA synthesis (M00086)
  Fatty acid biosynthesis, initiation (M00082)
  Fatty acid biosynthesis, elongation (M00083)
